Organism: Mus musculus
Source: Rat Genome Database disease ontology annotations
Evidence codes: ISO sequence orthology

Genes annotated directly (25):
- Agtr2 (angiotensin II receptor, type 2): ISO from CTD PMID:12089445
- Arhgef9 (CDC42 guanine nucleotide exchange factor 9): ISO from CTD PMID:21807943
- Arx (aristaless related homeobox): ISO PMID:11971879; ISO PMID:15850492
- Atrx (ATRX, chromatin remodeler): ISO PMID:12116232; ISO from CTD PMID:19291773
- Cask (calcium/calmodulin dependent serine protein kinase): ISO from CTD PMID:19165920
- Dipk2b (divergent protein kinase domain 2B): ISO from CTD PMID:21264219
- Dlg3 (discs large MAGUK scaffold protein 3): ISO from CTD PMID:15185169; ISO PMID:15185169
- Fgd1 (FYVE, RhoGEF and PH domain containing 1): ISO from CTD PMID:11940089
- Gdi1 (GDP dissociation inhibitor 1): ISO PMID:22002931; ISO from CTD PMID:8826463
- Huwe1 (HECT, UBA and WWE domain containing 1): ISO from ClinVar PMID:25741868
- Il1rapl1 (interleukin 1 receptor accessory protein-like 1): ISO from CTD PMID:18801879
- Iqsec2 (IQ motif and Sec7 domain 2): ISO from CTD PMID:20473311
- Maoa (monoamine oxidase A): ISO from CTD PMID:8503438
- Mecp2 (methyl CpG binding protein 2): ISO PMID:11309367
- Med12 (mediator complex subunit 12): ISO PMID:17334363; ISO PMID:24039113
- Ophn1 (oligophrenin 1): ISO PMID:12805098; ISO from CTD PMID:17941886; ISO PMID:21796728
- Pcdh19 (protocadherin 19): ISO from CTD PMID:18469813
- Pqbp1 (polyglutamine binding protein 1): ISO from CTD PMID:14634649
- Ptchd1 (patched domain containing 1): ISO from CTD PMID:21091464
- Rab39b (RAB39B, member RAS oncogene family): ISO from CTD PMID:20159109
- Slc6a8 (solute carrier family 6 (neurotransmitter transporter, creatine), member 8): ISO from CTD PMID:18350323
- Syp (synaptophysin): ISO from CTD PMID:19377476
- Upf3b (UPF3 regulator of nonsense transcripts homolog B (yeast)): ISO from CTD PMID:17704778
- Zfp711 (zinc finger protein 711): ISO from CTD PMID:19377476
- Zfp819 (zinc finger protein 819): ISO from CTD PMID:16385466

Further genes annotated to more specific terms (140):
Thoc2, Atp7a, Srpk3, Wnk3, Ifng, Mmp10, Pdhb, Slc9a6, Stag2, Trpv4, Mnt, Cdkl5, Sod1, Slitrk2, Dcx, Kdm5c, Ptpn1, Hsd17b10, Syne1, Ercc6, Kif1a, Ogt, Cnksr2, Eif2s3x, Foxg1,
Shroom4, Syn1, Hivep2, Zc4h2, Usp9x, Hcfc1, Sod2, Rpl10, E4f1, Bcor, Naa10, Pola1, Prps1, Pak3, Cstf2, Timp1, Lox, Ube2a, Igbp1, Nrxn3, Hmox1, Setdb1, Las1l, Acox1, Fam50a,
Acsl4, Frmpd4, Smarce1, Pitx2, Tspan7, Xdh, Satb2, Ftsj1, Acsbg1, Lamb1, Ctbp1, Pck2, Ids, Mmp9, Zfp92, Atp6ap2, Hnrnph2, Nexmif, Adipoq, Pex13, Dlat, Cyfip1, Slc16a2, Aifm1, Fgfrl1,
Klhl15, Rmnd1, Dld, Nsdhl, Mmp2, Mid2, Phf8, Flna, Zdhhc15, Nkap, Zfx, Camta1, Pdha1, Pex5, Pdhx, Hs6st2, Phf6, Sox3, Rbmx, Taf1, Mir199a-2, Fancm, Nphp1, App, Egr2,
Zdhhc9, Cul4b, Kif4, Msl3, Gria3, Kcnj10, Steep1, Arhgef6, Pex26, Glra2, Lamp2, Gabbr2, Pdp1, Zmym3, Ddx3x, Ctcf, Rps6ka3, Usp27x, Rlim, Clcn4, Map2, Snap25, Idua, Spta1, Hprt1,
Slc9a7, Ap1s2, Abcd1, Aff2, Atp6v1a, Sms, Fgf13, Cp, Smarca1, Hdac8, Brwd3, Fmr1, Smc1a, Sptan1, Nono

Disease: X-Linked Intellectual Developmental Disorders
A class of genetic disorders resulting in INTELLECTUAL DISABILITY that is associated either with mutations of GENES located on the X CHROMOSOME or aberrations in the structure of the X chromosome (SEX CHROMOSOME ABERRATIONS).
Identifier: DOID:9005867
Synonyms: X-Linked Intellectual Developmental Disorder; X-Linked Mental Retardation; X-Linked Mental Retardation Disorders; X Linked Mental Retardation Syndromes
Parent terms: is a X-linked monogenic disease; is a intellectual disability; is a Nervous System Heredodegenerative Disorders
Child terms with annotated genes: Danon disease (1); Allan-Herndon-Dudley syndrome (1); non-syndromic X-linked intellectual disability (38); cerebral creatine deficiency syndrome 1 (4); syndromic X-linked intellectual disability (67); alpha thalassemia-X-linked intellectual disability syndrome (1); Charcot-Marie-Tooth disease X-linked recessive 4 (1); syndromic microphthalmia 1 (2); methylmalonic acidemia and homocysteinemia cblX type (1); CK syndrome (1); severe congenital encephalopathy due to MECP2 mutation (1); adrenoleukodystrophy (13); Rett syndrome (14); mucopolysaccharidosis II (2); fragile X syndrome (8); FG syndrome (3); Menkes disease (3); Lesch-Nyhan syndrome (2); pyruvate decarboxylase deficiency (8); Coffin-Lowry syndrome (1); INTELLECTUAL DEVELOPMENTAL DISORDER, X-LINKED, WITH PANHYPOPITUITARISM (1); Wittwer Syndrome (2); Roifman Syndrome (1); X-Linked Mental Retardation with Isolated Growth Hormone Deficiency (1); Atkin Syndrome (1); Classical Lissencephalies and Subcortical Band Heterotopias (3)
